7-cyano-7-deazaguanine biosynthesis in Pseudohalioglobus lutimaris

Class: Purine metabolism. Proteins placed by automatic annotation (unreviewed entries).

Member: 6-carboxytetrahydropterin synthase (EC 4.1.2.50). Genes: queD (C0039_17915, A0A2N5WYJ4), C0039_05900 (A0A2N5X5P2)
  7,8-dihydroneopterin 3'-triphosphate + H2O = 6-carboxy-5,6,7,8-tetrahydropterin + triphosphate + acetaldehyde + 2 H(+) [RHEA:27966]
Member: 7-carboxy-7-deazaguanine synthase (EC 4.3.99.3). Genes: queE (C0039_14570, A0A2N5X0G0)
  6-carboxy-5,6,7,8-tetrahydropterin + H(+) = 7-carboxy-7-carbaguanine + NH4(+) [RHEA:27974]
Member: 7-cyano-7-deazaguanine synthase (EC 6.3.4.20). Genes: queC (C0039_14575, A0A2N5X0L4)
  7-carboxy-7-carbaguanine + NH4(+) + 2 ATP = 7-cyano-7-carbaguanine + 2 AMP + 2 diphosphate + 2 H(+) [RHEA:27982]
